Organism: Salinivirga cyanobacteriivorans. Proteins placed by automatic annotation (unreviewed entries).

Sub-pathway: L-methionine from S-methyl-5-thio-alpha-D-ribose 1-phosphate
Step 1 of 6: S-methyl-5-thioribose-1-phosphate isomerase (EC 5.3.1.23). Genes: mtnA (L21SP5_03318, A0A0S2I3E0)
  5-(methylsulfanyl)-alpha-D-ribose 1-phosphate = 5-(methylsulfanyl)-D-ribulose 1-phosphate [RHEA:19989]

Pathway: L-methionine biosynthesis via salvage pathway (amino-acid biosynthesis) in Salinivirga cyanobacteriivorans.
